Tryptophan biosynthesis

Organism: Nelumbo nucifera
Source: Plant Reactome R-NNU-1119494; GO: L-tryptophan biosynthetic process (GO:0000162)

Inferred computationally, by protein orthology, from the curated rice pathway; names of forms and residue numbers follow that pathway's proteins.

Parent pathway: Amino acid biosynthesis

Steps in order:

Reaction 1: Anthranilate synthase
L-Gln + chorismate -> L-Glu + PYR + anthranilate
Takes place in: chloroplast
Catalyst: anthranilate synthase, anthranilate synthase activity (EC 4.1.3.27)
Where:
  L-Gln = L-glutamine zwitterion
  chorismate = chorismic acid
  L-Glu = L-glutamate(1-)
  PYR = pyruvate
  anthranilate = anthranilic acid
  anthranilate synthase = complex of anthranilate synthase alpha subunit, NNU_14879-RA
  anthranilate synthase alpha subunit = any of Homologues of anthranilate synthase alpha-subunit (Os03g0264400), NNU_17977-RA
  Homologues of anthranilate synthase alpha-subunit (Os03g0264400) = any of NNU_18554-RA, NNU_26649-RA, NNU_10178-RA
Followed by: step 2

Reaction 2: Anthranilate phosphoribosyltransferase
PRPP + anthranilate -> N-(5'-phosphoribosyl)-anthranilate + PPi
Takes place in: chloroplast
Catalyst: anthranilate phosphoribosyltransferase, anthranilate phosphoribosyltransferase activity (EC 2.4.2.18)
Where:
  PRPP = 5-O-phosphono-alpha-D-ribofuranosyl diphosphate
  N-(5'-phosphoribosyl)-anthranilate = N-(5-phospho-beta-D-ribosyl)anthranilic acid
  anthranilate phosphoribosyltransferase = any of NNU_21921-RA, Homologues of anthranilate phosphoribosyltransferase (Os03g0126000)
  Homologues of anthranilate phosphoribosyltransferase (Os03g0126000) = any of NNU_21875-RA, NNU_02337-RA
Followed by: step 3

Reaction 3: Phosphoribosylanthranilate isomerase
N-(5'-phosphoribosyl)-anthranilate -> 1-(o-carboxyphenylamino)-1'-deoxyribulose-5'-phosphate
Takes place in: chloroplast
Catalyst: NNU_13114-RA, phosphoribosylanthranilate isomerase activity (EC 5.3.1.24)
Where:
  1-(o-carboxyphenylamino)-1'-deoxyribulose-5'-phosphate = 1-(2-carboxyphenylamino)-1-deoxy-D-ribulose 5-phosphate
Followed by: step 4

Reaction 4: indole-3-glycerol-phosphate synthase
1-(o-carboxyphenylamino)-1'-deoxyribulose-5'-phosphate -> CO2 + H2O + indole-3-glycerol-phosphate
Takes place in: chloroplast
Catalyst: Homologues of indole-3-glycerol phosphate synthase (Os09g0255400), indole-3-glycerol-phosphate synthase activity (EC 4.1.1.48)
Where:
  indole-3-glycerol-phosphate = 1-C-(indol-3-yl)glycerol 3-phosphate
  Homologues of indole-3-glycerol phosphate synthase (Os09g0255400) = any of NNU_26622-RA, NNU_08569-RA
Followed by: step 5

Reaction 5: Indole-3-glycerol-phosphate lyase
indole-3-glycerol-phosphate -> D-glyceraldehyde-3-phosphate + indole
Takes place in: chloroplast
Catalyst: tryptophan synthase, indole-3-glycerol-phosphate lyase activity (EC 4.1.2.8)
Where:
  D-glyceraldehyde-3-phosphate = glyceraldehyde 3-phosphate
  indole = 1H-indole
  tryptophan synthase = complex of NNU_14296-RA, tryptophan synthase beta subunit
  tryptophan synthase beta subunit = any of NNU_10522-RA, Homologues of tryptophan synthase beta chain 2 (Os06g0632200)
  Homologues of tryptophan synthase beta chain 2 (Os06g0632200) = any of NNU_15769-RA, NNU_07551-RA
Followed by: step 6

Reaction 6: Tryptophan synthase
L-Ser + indole -> H2O + L-Trp
Takes place in: chloroplast
Catalyst: tryptophan synthase, tryptophan synthase activity (EC 4.2.1.20)
Where:
  L-Ser = L-serine zwitterion
  L-Trp = L-tryptophan zwitterion

Genes (15): NNU_02337-RA, NNU_07551-RA, NNU_08569-RA, NNU_10178-RA, NNU_10522-RA, NNU_13114-RA, NNU_14296-RA, NNU_14879-RA, NNU_15769-RA, NNU_17977-RA, NNU_18554-RA, NNU_21875-RA, NNU_21921-RA, NNU_26622-RA, NNU_26649-RA